A KEGG organism pathway
Organism: Dickeya aquatica (Prokaryotes > Bacteria > Enterobacteria > Dickeya)
The steps and any description are KEGG's general ones. This genome's genes are matched to them by orthology.

## Genes
DAQ1742_01469: Aspartate racemase [K01779; EC 5.1.1.13]

Name of this pathway: Nonribosomal peptide structures - Dickeya aquatica
KEGG pathway daq01054
Class: Metabolism > Metabolism of terpenoids and polyketides
